AMP biosynthesis via salvage pathway in Runella slithyformis DSM 19594

Class: Purine metabolism. Proteins placed by automatic annotation (unreviewed entries).

Sub-pathway: AMP from ADP
Step 1 of 1: adenylate kinase (EC 2.7.4.3). Genes: adk (Runsl_2212, A0A7U4E5S5)
  AMP + ATP = 2 ADP [RHEA:12973]
